Monobactam biosynthesis - Sulfurimonas marina
KEGG pathway smax00261
Organism: Sulfurimonas marina (Prokaryotes > Bacteria > Campylobacterota > Sulfurimonas)
The steps and any description are KEGG's general ones. This genome's genes are matched to them by orthology.
Only part of this genome's gene assignments is listed here.
Class: Metabolism > Biosynthesis of other secondary metabolites

Monobactams are beta-lactam antibiotics containing a monocyclic beta-lactam nucleus, which is structurally different from penicillin and cephalosporin core structures with another fused ring. This diagram shows biosynthesis of nocardicin A, a naturally occurring monobactam, via the pentapeptide formed by condensation of L-4-hydroxyphenylglycine (L-pHPG), L-arginine and L-serine. Other naturally occurring monobactams are also shown but the biosynthetic pathway is not yet fully characterized. Sulfazecin and other 3-aminomonobactamic acid derivatives are derived from serine or threonine, and tabtoxinine-beta-lactam is a phytotoxin. Aztreonam, a synthetic monobactam originally isolated as SQ 26,180 from Chromobacterium violaceum, is the first clinically used monobactam.

Reactions
L-Aspartate => 4-Phospho-L-aspartate. ATP + L-Aspartate <=> ADP + 4-Phospho-L-aspartate (R00480, EC 2.7.2.4). Catalysed by aspartate kinase: FJR03_02215.
Sulfate => Adenylyl sulfate. ATP + Sulfate <=> Diphosphate + Adenylyl sulfate (R00529, EC 2.7.7.4). Catalysed by sulfate adenylyltransferase: FJR03_03545.
Pyruvate + L-Aspartate 4-semialdehyde => (2S,4S)-4-Hydroxy-2,3,4,5-tetrahydrodipicolinate. L-Aspartate 4-semialdehyde + Pyruvate <=> (2S,4S)-4-Hydroxy-2,3,4,5-tetrahydrodipicolinate + H2O (R10147, EC 4.3.3.7). Catalysed by 4-hydroxy-tetrahydrodipicolinate synthase: FJR03_07065.
(2S,4S)-4-Hydroxy-2,3,4,5-tetrahydrodipicolinate => 2,3,4,5-Tetrahydrodipicolinate. 2,3,4,5-Tetrahydrodipicolinate + NAD+ + H2O <=> (2S,4S)-4-Hydroxy-2,3,4,5-tetrahydrodipicolinate + NADH + H+ (R04198, EC 1.17.1.8). Catalysed by 4-hydroxy-tetrahydrodipicolinate reductase: FJR03_09505.
(2S,4S)-4-Hydroxy-2,3,4,5-tetrahydrodipicolinate => 2,3,4,5-Tetrahydrodipicolinate. 2,3,4,5-Tetrahydrodipicolinate + NADP+ + H2O <=> (2S,4S)-4-Hydroxy-2,3,4,5-tetrahydrodipicolinate + NADPH + H+ (R04199, EC 1.17.1.8). Catalysed by 4-hydroxy-tetrahydrodipicolinate reductase: FJR03_09505.

Other genes on the map
FJR03_08040: aspartate-semialdehyde dehydrogenase [K00133; EC 1.2.1.11]
